A KEGG organism pathway
Organism: Constantimarinum furrinae (Prokaryotes > Bacteria > Bacteroidota > Constantimarinum)
The steps and any description are KEGG's general ones. This genome's genes are matched to them by orthology.
Only part of this genome's gene assignments is listed here.

Reactions
* L-Aspartate => 4-Phospho-L-aspartate. ATP + L-Aspartate <=> ADP + 4-Phospho-L-aspartate (R00480, EC 2.7.2.4). Catalysed by aspartate kinase: ALE3EI_1087.
* L-Serine => Pyruvate. L-Serine <=> Pyruvate + Ammonia (R00220, EC 4.3.1.17). Catalysed by L-serine dehydratase: ALE3EI_2475.
* L-Serine + L-Homocysteine => L-Cystathionine. L-Serine + L-Homocysteine <=> L-Cystathionine + H2O (R01290, EC 4.2.1.22). Catalysed by cystathionine beta-synthase: ALE3EI_2065.
* Dihydrolipoylprotein => Lipoylprotein. Dihydrolipoylprotein + NAD+ <=> Lipoylprotein + NADH + H+ (R03815, EC 1.8.1.4). Catalysed by dihydrolipoyl dehydrogenase: ALE3EI_2347, ALE3EI_2504.
* Glycine <=> L-2-Amino-3-oxobutanoic acid. Acetyl-CoA + Glycine <=> CoA + L-2-Amino-3-oxobutanoic acid (R00371, EC 2.3.1.29). Catalysed by glycine C-acetyltransferase: ALE3EI_2066.
* L-Allothreonine => L-2-Amino-3-oxobutanoic acid. L-Allothreonine + NADP+ <=> L-2-Amino-3-oxobutanoic acid + NADPH + H+ (R10851, EC 1.1.1.381). Catalysed by 3-hydroxy acid dehydrogenase / malonic semialdehyde reductase: ALE3EI_1026.
* L-Serine => L-Cysteine. L-Serine + Hydrogen sulfide <=> L-Cysteine + H2O (R00891, EC 4.2.1.22). Catalysed by cystathionine beta-synthase: ALE3EI_2065.
* L-Serine => L-Tryptophan. L-Serine + Indoleglycerol phosphate <=> L-Tryptophan + D-Glyceraldehyde 3-phosphate + H2O (R02722, EC 4.2.1.20). Catalysed by tryptophan synthase alpha chain: ALE3EI_1637.
* 2-Phospho-D-glycerate <=> 3-Phospho-D-glycerate (R01518, EC 5.4.2.11, 5.4.2.12). Catalysed by 2,3-bisphosphoglycerate-dependent phosphoglycerate mutase: ALE3EI_2681; 2,3-bisphosphoglycerate-independent phosphoglycerate mutase: ALE3EI_0286.

Name of this pathway: Glycine, serine and threonine metabolism - Constantimarinum furrinae
KEGG pathway alti00260
Class: Metabolism > Amino acid metabolism
